One subsystem of AGORA2 Atopobium parvulum DSM 20469, a genome-scale metabolic model of Atopobium parvulum DSM 20469, version 2.01: 3 reactions and 5 genes.

1. glutamate racemase, EC 5.1.1.3
   D-Glutamate ⇌ L-glutamate  (cytosol)
   Genes: 521095.6.1043.peg

2. Glutamine Synthetase, EC 6.3.1.2
   ATP + L-glutamate + Ammonium → ADP + L-glutamine + H+ + phosphate  (cytosol)
   Genes: 521095.6.1074_19.peg or 521095.6.421_18.peg

3. L-Glutamate:NADP+ oxidoreductase (transaminating), EC 1.4.1.13
   2 L-glutamate + NADP+ ⇌ 2-Oxoglutarate + L-glutamine + H+ + NADPH  (cytosol)
   Genes: (g.1956.peg.534 or g.1956.peg.230) and unknown gene

Genes: 521095.6.1074_19.peg, 521095.6.421_18.peg, g.1956.peg.534, g.1956.peg.230, 521095.6.1043.peg

Subsystem: Glutamate metabolism